Organism: Carica papaya
Source: MapMan bin assignment (PLAZA 5.0)

Genes assigned to this bin (2):
- Cpa.g.c37201
- Cpa.g.sc376.1

MapMan bin: Cell cycle organisation > DNA replication > telomere replication > telomere integrity maintenance complex > component CTC1
Identifier: 13.2.5.2.3
Parent bin: Cell cycle organisation > DNA replication > telomere replication > telomere integrity maintenance complex
